Organism: Engelhardtia mirabilis. Proteins placed by automatic annotation (unreviewed entries).

Other members. Genes: folK (Pla133_33170, A0A518BML0)

Pathway: tetrahydrofolate biosynthesis (cofactor biosynthesis) in Engelhardtia mirabilis.
